One subsystem of EMBL GEMs Noviherbaspirillum denitrificans TSA40, a genome-scale metabolic model of Noviherbaspirillum denitrificans TSA40: 9 reactions and 16 genes.
The model file names no subsystems; reactions are grouped by the subsystem or pathway that their identifiers have in BiGG, VMH, KEGG or MetaCyc, so a group may be only a fragment of its pathway.

- L-Alanine <=> D-Alanine in the cytosol. Alanine racemase (EC 5.1.1.1), encoded by WP_088707156.1 or WP_088709999.1.
- D-Alanine + FAD + H2O => FADH2 + Ammonium + Pyruvate in the cytosol. D-Amino acid dehydrogenase (EC 1.4.99.1), encoded by WP_088706899.1 or WP_088709354.1.
- 2-Oxoglutarate + L-Alanine <=> L-Glutamate + Pyruvate in the cytosol. L-alanine transaminase (EC 2.6.1.2), encoded by WP_088708558.1 or WP_088709297.1 or WP_088710070.1.
- 2-Oxoglutarate + L-Aspartate <=> L-Glutamate + Oxaloacetate in the cytosol. Aspartate transaminase (EC 2.6.1.1), encoded by WP_088706105.1 or WP_088707900.1 or WP_088708464.1 or WP_088709297.1 or WP_088710070.1.
- L-Alanine + Oxaloacetate <=> L-Aspartate + Pyruvate in the cytosol. E L-alanine-alpha-keto acid aminotransferase (EC 2.6.1.12), encoded by WP_088706580.1.
- L-Aspartate + ATP + L-Glutamine + H2O => AMP + L-Asparagine + L-Glutamate + H+ + Diphosphate in the cytosol. Asparagine synthase (glutamine-hydrolysing) (EC 6.3.5.4), encoded by WP_088709055.1 or WP_088709269.1 or WP_088710291.1.
- L-Asparagine + H2O => L-Aspartate + Ammonium in the cytosol. L-asparaginase (EC 3.5.1.38), encoded by WP_088709667.1.
- 4-Phospho-L-aspartate + H+ + NADPH => L-Aspartate 4-semialdehyde + NADP+ + Phosphate in the cytosol. Aspartate semialdehyde dehydrogenase  irreversible (EC 1.2.1.11), encoded by WP_088709534.1.
- L-Asparagine + H2O => L-Aspartate + Ammonium in the periplasm. L-asparaginase (EC 3.5.1.38), encoded by WP_088709667.1.

Subsystem: Alanine and Aspartate Metabolism